Protein biosynthesis > organelle machinery > plastidial ribosome biogenesis > large ribosomal subunit proteome > component uL24c
Marchantia polymorpha, MapMan bin assignment (MapMan store resource 538)

Identifier: 17.6.2.2.22
Parent bin: Protein biosynthesis > organelle machinery > plastidial ribosome biogenesis > large ribosomal subunit proteome

Genes assigned to this bin (1):
- mapoly0006s0262
